A KEGG organism pathway
Organism: Opisthocomus hoazin (hoatzin) (Eukaryotes > Animals > Birds > other Neoaves)
Projected from a reference pathway through KEGG orthologs, so not all of it need apply to this organism.

Genes
  RBX1 (104329873): E3 ubiquitin-protein ligase RBX1 [K03868; EC 2.3.2.32]
  CUL4A (104332731): cullin-4A [K10609]
  CUL4B (104339070): cullin-4B [K10609]
  DDB1 (104328563): LOW QUALITY PROTEIN: DNA damage-binding protein 1 [K10610]
  DDB2 (104328089): LOW QUALITY PROTEIN: DNA damage-binding protein 2 [K10140]
  XPC (104329967): DNA repair protein complementing XP-C cells [K10838]
  RAD23B (104330181): UV excision repair protein RAD23 homolog [K10839]
  104333409: centrin-2 [K10840]
  ERCC8 (104337719): DNA excision repair protein ERCC-8 isoform X1 [K10570]
  ERCC6 (104330460): DNA excision repair protein ERCC-6 [K10841]
  UVSSA (104329654): UV-stimulated scaffold protein [K23720]
  POLR2B (104331628): DNA-directed RNA polymerase II subunit RPB2 [K03010; EC 2.7.7.6]
  POLR2C (104328590): DNA-directed RNA polymerase II subunit RPB3 [K03011]
  POLR2D (104327840): DNA-directed RNA polymerase II subunit RPB4 [K03012]
  POLR2F (104332399): DNA-directed RNA polymerases I, II, and III subunit RPABC2 [K03014]
  POLR2H (104336007): DNA-directed RNA polymerases I, II, and III subunit RPABC3 [K03016]
  POLR2K (104332109): DNA-directed RNA polymerases I, II, and III subunit RPABC4 [K03009]
  CDK7 (104331041): cyclin-dependent kinase 7 [K02202; EC 2.7.11.22, 2.7.11.23]
  MNAT1 (104331469): CDK-activating kinase assembly factor MAT1 [K10842]
  CCNH (104330404): cyclin-H [K06634]
  ERCC3 (104335320): TFIIH basal transcription factor complex helicase XPB subunit [K10843; EC 5.6.2.4]
  GTF2H5 (104330812): general transcription factor IIH subunit 5 [K10845]
  GTF2H1 (104330106): LOW QUALITY PROTEIN: general transcription factor IIH subunit 1 [K03141]
  GTF2H2 (104337933): general transcription factor IIH subunit 2 [K03142]
  GTF2H3 (104327570): general transcription factor IIH subunit 3 [K03143]
  ERCC5 (104328463): DNA repair protein complementing XP-G cells-like [K10846]
  XPA (104338452): DNA repair protein complementing XP-A cells [K10847]
  RPA1 (104332787): replication protein [K07466]
  RPA2 (104338311): replication protein [K10739]
  RPA3 (104330906): replication protein [K10740]
  ERCC4 (104331049): DNA repair endonuclease XPF [K10848; EC 3.1.-.-]
  POLD3 (104334953): LOW QUALITY PROTEIN: DNA polymerase delta subunit 3 [K03504]
  POLE (104327431): LOW QUALITY PROTEIN: DNA polymerase epsilon catalytic subunit [K02324; EC 2.7.7.7]
  POLE2 (104327780): DNA polymerase epsilon subunit 2 [K02325; EC 2.7.7.7]
  POLE3 (104331789): DNA polymerase epsilon subunit 3 [K02326; EC 2.7.7.7]
  PCNA (104331276): LOW QUALITY PROTEIN: proliferating cell nuclear antigen [K04802]
  RFC1 (104330355): LOW QUALITY PROTEIN: replication factor [K10754]

Name of this pathway: Nucleotide excision repair - Opisthocomus hoazin (hoatzin)
KEGG pathway oha03420
Class: Genetic Information Processing > Replication and repair

Nucleotide excision repair (NER) is a mechanism to recognize and repair bulky DNA damage caused by compounds, environmental carcinogens, and exposure to UV-light. In humans hereditary defects in the NER pathway are linked to at least three diseases: xeroderma pigmentosum (XP), Cockayne syndrome (CS), and trichothiodystrophy (TTD). The repair of damaged DNA involves at least 30 polypeptides within two different sub-pathways of NER known as transcription-coupled repair (TCR-NER) and global genome repair (GGR-NER). TCR refers to the expedited repair of lesions located in the actively transcribed strand of genes by RNA polymerase II (RNAP II). In GGR-NER the first step of damage recognition involves XPC-hHR23B complex together with XPE complex (in prokaryotes, uvrAB complex). The following steps of GGR-NER and TCR-NER are similar.
